Organism: Eucalyptus grandis
Source: MapMan bin assignment (PLAZA 5.0)

Genes assigned to this bin (1):
- LOC104414414 (serine/arginine-rich splicing factor RSZ22)

MapMan bin: RNA processing > pre-mRNA splicing > spliceosome-associated non-snRNP factor activities > splicing factor (RSZ21/22)
Identifier: 16.2.6.4
Parent bin: RNA processing > pre-mRNA splicing > spliceosome-associated non-snRNP factor activities
